A KEGG organism pathway
Organism: Tichowtungia aerotolerans (Prokaryotes > Bacteria > Kiritimatiellota > Tichowtungia)
Derived from the reference map by orthology, which does not show that the pathway is active here.

## Interactions and regulation (reference wiring, genes placed by orthology)
* GT409_07725 [acrA] binds GT409_07730 [acrB].
* The complex of GT409_07725 [acrA] + GT409_07730 [acrB] binds GT409_02190 [tolC]/GT409_05680 [tolC].
* lpxA activates KDO2-lipid A.

## Genes
* GT409_09290: hypothetical protein [K01448; EC 3.5.1.28]
* GT409_14520: L,D-transpeptidase family protein [K19236]
* GT409_03695: hypothetical protein [K04771; EC 3.4.21.107]
* GT409_10735: Do family serine endopeptidase [K04771; EC 3.4.21.107]
* GT409_07725: efflux RND transporter periplasmic adaptor subunit [K03585]
* GT409_07730: efflux RND transporter permease subunit [K18138]
* GT409_02190: TolC family protein [K12340]
* GT409_05680: TolC family protein [K12340]
* lpxA (GT409_05280): acyl-ACP--UDP-N-acetylglucosamine O-acyltransferase [K00677; EC 2.3.1.129]

The pathway described above: Cationic antimicrobial peptide (CAMP) resistance - Tichowtungia aerotolerans
KEGG pathway taer01503
Class: Human Diseases > Drug resistance: antimicrobial
